Organism: Thiocapsa rosea. Proteins placed by automatic annotation (unreviewed entries).

Sub-pathway: D-ribose 5-phosphate from D-ribulose 5-phosphate (non-oxidative stage)
Step 1 of 1: ribose-5-phosphate isomerase (EC 5.3.1.6). Genes: rpiA (BDD21_1128, A0A495V2Z3)
  aldehydo-D-ribose 5-phosphate = D-ribulose 5-phosphate [RHEA:14657]

Sub-pathway: D-glyceraldehyde 3-phosphate and beta-D-fructose 6-phosphate from D-ribose 5-phosphate and D-xylulose 5-phosphate (non-oxidative stage)
Step 2 of 3: transaldolase (EC 2.2.1.2). Genes: tal (BDD21_0849, A0A495V4H9), tal (BDD21_4892, A0A495VFU7)
  D-sedoheptulose 7-phosphate + D-glyceraldehyde 3-phosphate = D-erythrose 4-phosphate + beta-D-fructose 6-phosphate [RHEA:17053]

Sub-pathway: D-ribulose 5-phosphate from D-glucose 6-phosphate (oxidative stage)
Step 1 of 3: glucose-6-phosphate dehydrogenase (NADP(+)) (EC 1.1.1.49); glucose-6-phosphate dehydrogenase [NAD(P)(+)] (EC 1.1.1.363). Genes: zwf (BDD21_4452, A0A495VBX4), zwf (BDD21_4897, A0A495VER9), zwf (BDD21_4281, A0A495VG05)
  D-glucose 6-phosphate + NADP(+) = 6-phospho-D-glucono-1,5-lactone + NADPH + H(+) [RHEA:15841]
Step 2 of 3: 6-phosphogluconolactonase (EC 3.1.1.31). Genes: pgl (BDD21_2852, A0A495V7L6)
  6-phospho-D-glucono-1,5-lactone + H2O = 6-phospho-D-gluconate + H(+) [RHEA:12556]

Not placed at a step:
Other members. Genes: BDD21_4896 (A0A495VDA7), BDD21_4280 (A0A495VEE1)

Pathway: pentose phosphate pathway (carbohydrate degradation) in Thiocapsa rosea.
